polyisoprenoid biosynthesis

Organism: Solanum tuberosum
Source: PotatoCyc_SGN Gramene table (computationally predicted pathway/genome database)
The source copy stores no step order; order and directions below are inferred from shared metabolites.

Reaction steps:
1. prenyl diphosphate <=> 3-methylbut-3-en-1-yl diphosphate (EC 5.3.3.2; IPPISOM-RXN)
   enzyme: isopentenyl diphosphate dimethylallyl diphosphate isomerase, encoded by SGNU269369, SGNU269371
2. prenyl diphosphate + 3-methylbut-3-en-1-yl diphosphate => geranyl diphosphate + diphosphate (EC 2.5.1.1; GPPSYN-RXN)
   enzyme: FARNESYL DIPHOSPHATE SYNTHASE, encoded by SGNU269148, SGNU287229, SGNU287228, SGNU269149
   enzyme: PRENYLTRANSFERASE, encoded by SGNU275430, SGNU278754
   enzyme: FARNESYL-PYROPHOSPHATE SYNTHETASE, encoded by SGNU269147, SGNU269150
3. geranyl diphosphate + 3-methylbut-3-en-1-yl diphosphate => (2E,6E)-farnesyl diphosphate + diphosphate (EC 2.5.1.10; FPPSYN-RXN)
   enzyme: FARNESYL DIPHOSPHATE SYNTHASE, encoded by SGNU269148, SGNU287229, SGNU287228, SGNU269149
   enzyme: PRENYLTRANSFERASE, encoded by SGNU275430, SGNU278754
   enzyme: FARNESYL-PYROPHOSPHATE SYNTHETASE, encoded by SGNU269147, SGNU269150
   follows step 1

Genes (10): SGNU269369, SGNU269371, SGNU269148, SGNU287229, SGNU287228, SGNU275430, SGNU269149, SGNU278754, SGNU269147, SGNU269150

Identifier: POLYISOPRENSYN-PWY
Pathway class: Polyprenyl Biosynthesis
Linked pathways: di-trans,octa-cis-undecaprenyl diphosphate -> enterobacterial common antigen biosynthesis -> peptidoglycan biosynthesis I (meso-diaminopimelate containing); 3-methylbut-3-en-1-yl diphosphate -> methylerythritol phosphate pathway; all-trans-octaprenyl diphosphate -> menaquinol-8 biosynthesis -> superpathway of ubiquinol-8 biosynthesis (early decarboxylation); all-trans-octaprenyl diphosphate -> superpathway of ubiquinol-8 biosynthesis (early decarboxylation)

Summary (from the reference record of this pathway):
In this pathway multiple units of isopentenyl diphosphate (IPP) undergo a series of polymerizations to form various polyisoprenoids.

There are two different pathways for the biosynthesis of IPP. Bacteria that possess ubiquinone generally use the methylerythritol phosphate pathway I (MEP), while the eukaryotic microorganisms use the mevalonate pathway I. However, exceptions exist - for example, some eukaryotic microbes, like the green algae and the malarial parasite Plasmodium falciparum, appear to utilize the MEP pathway, and some bacteria utilze the mevalonate pathway [PMID 11173292, 15197467].

In Escherichia coli K-12 the initial addition of two isoprenyl units to form (2E,6E)-farnesyl diphosphate is catalyzed by geranyl diphosphate synthase / farnesyl diphosphate synthase, and further polymerizations are carried out by additional enzymes, depending on the configuration. Additions in the trans configuration are carried out by octaprenyl diphosphate synthase, while addition in the cis configuration is catalyzed by undecaprenyl diphosphate synthase.

In Escherichia coli, the trans-polyisoprenoid pathway continues to form all-trans-octaprenyl diphosphate, which is utilized in the superpathway of ubiquinol-8 biosynthesis (prokaryotic) and menaquinol-8 biosynthesis pathways for formation the inner membrane electron carriers ubiquinone, menaquinone, and demethylmenaquinone.

The cis,trans-polyisoprenoid pathway continues to form di-trans,octa-cis-undecaprenyl diphosphate, the precursor for all-trans-undecaprenyl phosphate, which functions as the carrier lipid in the biosynthesis of peptidoglycan, enterobacterial common antigen and lipopolysaccharides (LPS).
